Organism: Cellulomonas shaoxiangyii. Proteins placed by automatic annotation (unreviewed entries).

Member: glucuronate isomerase (EC 5.3.1.12). Genes: uxaC (E5225_02405, A0A4P7SIR5)
  D-glucuronate = D-fructuronate [RHEA:13049]

Pathway: pentose and glucuronate interconversion (carbohydrate metabolism) in Cellulomonas shaoxiangyii.
